Organism: Brenneria corticis. Proteins placed by automatic annotation (unreviewed entries).

Member: N-acetylglucosamine kinase (EC 2.7.1.59). Genes: nagK (DDT56_21970, A0A2U1TM37)
  N-acetyl-D-glucosamine + ATP = N-acetyl-D-glucosamine 6-phosphate + ADP + H(+) [RHEA:17417]
Member: anhydro-N-acetylmuramic acid kinase (EC 2.7.1.170). Genes: anmK (DDT56_09965, A0A2U1U437)
  1,6-anhydro-N-acetyl-beta-muramate + ATP + H2O = N-acetyl-D-muramate 6-phosphate + ADP + H(+) [RHEA:24952]
Member: N-acetylmuramic acid 6-phosphate etherase (EC 4.2.1.126). Genes: murQ (DDT56_01945, A0A2U1UBG2)
  N-acetyl-D-muramate 6-phosphate + H2O = N-acetyl-D-glucosamine 6-phosphate + (R)-lactate [RHEA:26410]
Member: UDP-N-acetylmuramate L-alanyl-gamma-D-glutamyl-meso-2,6-diaminoheptanedioate ligase (EC 6.3.2.45). Genes: mpl (DDT56_08365, A0A2U1U537)
  UDP-N-acetyl-alpha-D-muramate + L-alanyl-gamma-D-glutamyl-meso-2,6-diaminopimelate + ATP = UDP-N-acetyl-alpha-D-muramoyl-L-alanyl-gamma-D-glutamyl-meso-2,6-diaminopimelate + ADP + phosphate + H(+) [RHEA:29563]
Other members. Genes: nagZ (DDT56_19230, A0A2U1TQ25)

Pathway: peptidoglycan recycling (cell wall biogenesis) in Brenneria corticis.
